Organism: Triticum aestivum
Source: MapMan bin assignment (PLAZA 5.0)

Genes assigned to this bin (3):
- LOC123092328 (ubiquitin-conjugating enzyme E2 32)
- LOC123085672 (ubiquitin-conjugating enzyme E2 32)
- LOC123097674 (ubiquitin-conjugating enzyme E2 32)

MapMan bin: Protein homeostasis > ubiquitin-proteasome system > N-degron pathways > Ac/N-degron pathway > Doa10 E3 ubiquitin ligase complex > E2 ubiquitin-conjugating component Ubc32
Identifier: 19.2.1.1.1.2
Parent bin: Protein homeostasis > ubiquitin-proteasome system > N-degron pathways > Ac/N-degron pathway > Doa10 E3 ubiquitin ligase complex
